One subsystem of AGORA2 Dermacoccus nishinomiyaensis DSM 20448, a genome-scale metabolic model of Dermacoccus nishinomiyaensis DSM 20448, version 2.01: 11 reactions and 23 genes.

1. 2-Hydroxybutyrate:NAD+ Oxidoreductase, EC 1.1.1.27
   2-Hydroxybutyrate + NAD+ ⇌ 2-Oxobutanoate + H+ + NADH  (cytosol)
   Genes: g.244937.CDS.658

2. Acetoacetyl Coenzyme A:Acetate Coa-Transferase, EC 6.2.1.16
   Acetoacetate + ATP + CoA → Acetoacetyl-CoA + AMP + Diphosphate  (cytosol)
   Genes: (g.244937.CDS.2430 or g.244937.CDS.1804 or g.244937.CDS.245 or g.244937.CDS.888) or ((g.244937.CDS.2004 or g.244937.CDS.1804 or g.244937.CDS.626 or g.244937.CDS.1182 or g.244937.CDS.830 or g.244937.CDS.245 or g.244937.CDS.2430 or g.244937.CDS.1507 or g.244937.CDS.368 or g.244937.CDS.888) and unknown gene)

3. Methylmalonyl-CoA mutase, EC 5.4.99.2
   Succinyl-CoA ⇌ (R)-methylmalonyl-CoA(5-)  (cytosol)
   Genes: g.244937.CDS.2210 or g.244937.CDS.705

4. methylmalonyl-CoA epimerase, EC 5.1.99.1
   (R)-methylmalonyl-CoA(5-) ⇌ (S)-methylmalonyl-CoA(5-)  (cytosol)
   Genes: g.244937.CDS.1825

5. S 2 Methyl 3 oxopropanoyl CoA pyruvate carboxyltransferase
   (S)-methylmalonyl-CoA(5-) + Pyruvate ⇌ Oxaloacetate + Propanoyl-CoA  (cytosol)
   Genes: g.244937.CDS.1822

6. Malonyl CoA pyruvate carboxytransferase
   Malonyl-CoA + Pyruvate ⇌ Acetyl-CoA + Oxaloacetate  (cytosol)
   Genes: g.244937.CDS.1822

7. 2-Methylcitrate Synthase, EC 2.3.3.5
   H2O + Oxaloacetate + Propanoyl-CoA → 2-methylcitrate(3-) + CoA + H+  (cytosol)
   Genes: g.244937.CDS.1837

8. Phosphate acetyltransferase, EC 2.3.1.8
   phosphate + Propanoyl-CoA → CoA + Propanoyl phosphate  (cytosol)
   Genes: g.244937.CDS.71

9. Propionate kinase, EC 2.7.2.1
   ADP + Propanoyl phosphate ⇌ ATP + Propionate  (cytosol)
   Genes: g.244937.CDS.278

10. Acetate Coenzyme A Ligase (ADP-Forming), EC 6.2.1.13
   ATP + CoA + Propionate → ADP + phosphate + Propanoyl-CoA  (cytosol)
   Genes: unknown gene and (g.244937.CDS.2415 or g.244937.CDS.1468 or g.244937.CDS.2523)

11. 3-Oxopropanoate:NADP+ oxidoreductase (decarboxylating, CoA-acetylating)
   CoA + 3-oxopropanoate + NADP+ ⇌ H+ + Malonyl-CoA + NADPH  (cytosol)
   Genes: g.244937.CDS.2795 or g.244937.CDS.2409

Genes: g.244937.CDS.658, g.244937.CDS.2430, g.244937.CDS.1804, g.244937.CDS.245, g.244937.CDS.888, g.244937.CDS.2004, g.244937.CDS.626, g.244937.CDS.1182, g.244937.CDS.830, g.244937.CDS.1507, g.244937.CDS.368, g.244937.CDS.2415, g.244937.CDS.1468, g.244937.CDS.2523, g.244937.CDS.1822, g.244937.CDS.1837, g.244937.CDS.1825, g.244937.CDS.2210, g.244937.CDS.705, g.244937.CDS.2795, g.244937.CDS.2409, g.244937.CDS.278, g.244937.CDS.71

Subsystem: Propanoate metabolism